Oxidative phosphorylation in Synechococcus lacustris str. Tous

Class: Energy metabolism. Proteins placed by automatic annotation (unreviewed entries).

Member: cytochrome-c oxidase (EC 7.1.1.9). Genes: ctaD (C7K08_08315, A0A2P7EDQ1)
  4 Fe(II)-[cytochrome c] + O2 + 8 H(+)(in) = 4 Fe(III)-[cytochrome c] + 2 H2O + 4 H(+)(out) [RHEA:11436]
